Pyridoxal 5'-phosphate biosynthesis in Desulfomicrobium norvegicum

Class: Cofactor biosynthesis. Proteins placed by automatic annotation (unreviewed entries).

Member: pyridoxal 5'-phosphate synthase (glutamine hydrolyzing) (EC 4.3.3.6). Genes: pdxS (SAMN05421830_101729, A0A8G2F3B5)
  aldehydo-D-ribose 5-phosphate + D-glyceraldehyde 3-phosphate + L-glutamine = pyridoxal 5'-phosphate + L-glutamate + phosphate + 3 H2O + H(+) [RHEA:31507]
Member: pyridoxal 5'-phosphate synthase (glutamine hydrolyzing) (EC 4.3.3.6); glutaminase (EC 3.5.1.2). Genes: pdxT (SAMN05421830_101728, A0A8G2C0J9)
  aldehydo-D-ribose 5-phosphate + D-glyceraldehyde 3-phosphate + L-glutamine = pyridoxal 5'-phosphate + L-glutamate + phosphate + 3 H2O + H(+) [RHEA:31507]
  L-glutamine + H2O = L-glutamate + NH4(+) [RHEA:15889]
